1,6-anhydro-N-acetylmuramate degradation in Prochlorothrix hollandica PCC 9006 = CALU 1027

Class: Amino-sugar metabolism. Proteins placed by automatic annotation (unreviewed entries).

Member: anhydro-N-acetylmuramic acid kinase (EC 2.7.1.170). Genes: anmK (PROH_02955, A0A0M2Q308)
  1,6-anhydro-N-acetyl-beta-muramate + ATP + H2O = N-acetyl-D-muramate 6-phosphate + ADP + H(+) [RHEA:24952]
